One subsystem of EMBL GEMs Borreliella garinii CIP 103362, a genome-scale metabolic model of Borreliella garinii CIP 103362: 3 reactions.
The model file names no subsystems; reactions are grouped by the subsystem or pathway that their identifiers have in BiGG, VMH, KEGG or MetaCyc, so a group may be only a fragment of its pathway.

- ATP + CO2 + Ammonium ⇌ ADP + Carbamoyl phosphate + 2 H+ in the cytosol. Carbamate kinase (EC 2.7.2.2), no gene assigned.
- 3 Ubiquinol-8 [cytosol] + 2 H+ [periplasm] + Nitrite [periplasm] → 3 Ubiquinone-8 [cytosol] + 2 H2O [periplasm] + Ammonium [periplasm]. Nitrite Reductase (Ubiquinole-8, periplasm), no gene assigned.
- 3 Menaquinol 8 [cytosol] + 2 H+ [periplasm] + Nitrite [periplasm] → 3 Menaquinone 8 [cytosol] + 2 H2O [periplasm] + Ammonium [periplasm]. Nitrite Reductase (Menaquinole-8, periplasm), no gene assigned.

Subsystem: Nitrogen metabolism